# RNA biosynthesis > RNA polymerase II-dependent transcription > transcription elongation > PAF1C transcription initiation and elongation complex > component VIP6/CTR9

Organism: Physcomitrium patens
Source: MapMan bin assignment (PLAZA 5.0)

Genes assigned to this bin (1):
- LOC112279661 (protein CTR9 homolog)

Identifier: 15.3.5.1.4
Parent bin: RNA biosynthesis > RNA polymerase II-dependent transcription > transcription elongation > PAF1C transcription initiation and elongation complex
